Hydrogen sulfide biosynthesis in Cupriavidus phytorum

Class: Sulfur metabolism. Proteins placed by automatic annotation (unreviewed entries).

Sub-pathway: sulfite from sulfate
Step 1 of 3: sulfate adenylyltransferase (EC 2.7.7.4). Genes: cysD (C7416_106292, A0A2W7NY01)
  sulfate + ATP + H(+) = adenosine 5'-phosphosulfate + diphosphate [RHEA:18133]
Step 1 of 3: sulfate adenylyltransferase (EC 2.7.7.4); adenylyl-sulfate kinase (EC 2.7.1.25). Genes: cysN (C7416_106291, A0A2W7PMN2)
  sulfate + ATP + H(+) = adenosine 5'-phosphosulfate + diphosphate [RHEA:18133]
  adenosine 5'-phosphosulfate + ATP = 3'-phosphoadenylyl sulfate + ADP + H(+) [RHEA:24152]
